One subsystem of EMBL GEMs Calderihabitans maritimus KKC1, a genome-scale metabolic model of Calderihabitans maritimus KKC1: 7 reactions and 5 genes.
The model file names no subsystems; reactions are grouped by the subsystem or pathway that their identifiers have in BiGG, VMH, KEGG or MetaCyc, so a group may be only a fragment of its pathway.

1. Formate-tetrahydrofolate ligase, EC 6.3.4.3
   ATP + Formate + 5,6,7,8-Tetrahydrofolate => 10-Formyltetrahydrofolate + ADP + Phosphate  (cytosol)
   Genes: WP_088553621.1

2. Methenyltetrahydrofolate cyclohydrolase, EC 3.5.4.9
   H2O + 5,10-Methenyltetrahydrofolate <=> 10-Formyltetrahydrofolate + H+  (cytosol)
   Genes: WP_088553621.1 or WP_088555181.1

3. Glycolaldehyde dehydrogenase, EC 1.2.1.21
   Glycolaldehyde + H2O + NAD+ => Glycolate + 2 H+ + NADH  (cytosol)

4. 2-amino-4-hydroxy-6-hydroxymethyldihydropteridine diphosphokinase
   ATP + 2 Amino 4 hydroxy 6 hydroxymethyl 7 8 dihydropteridine => AMP + H+ + 2 Amino 4 hydroxy 6 hydroxymethyl 7 8 dihydropteridine diphosphate  (cytosol)
   Genes: WP_088553618.1

5. Dihydropteroate synthase, EC 2.5.1.15
   4-Aminobenzoate + 2 Amino 4 hydroxy 6 hydroxymethyl 7 8 dihydropteridine diphosphate => Dihydropteroate + Diphosphate  (cytosol)
   Genes: WP_088553618.1 or WP_088553620.1

6. Methylenetetrahydrofolate dehydrogenase (NADP), EC 1.5.1.5
   5,10-Methylenetetrahydrofolate + NADP+ <=> 5,10-Methenyltetrahydrofolate + NADPH  (cytosol)
   Genes: WP_088553621.1 or WP_088555181.1

7. 5 10 methylenetetrahydrofolatereductase  NADPH, EC 1.5.1.20
   2 H+ + 5,10-Methylenetetrahydrofolate + NADPH => 5-Methyltetrahydrofolate + NADP+  (cytosol)
   Genes: WP_088554036.1

Subsystem: Folate Metabolism